# RNA > regulation of transcription > bZIP transcription factor family

Organism: Physcomitrium patens
Source: MapMan bin assignment (MapMan 3, cosmoss V1.6)

Genes assigned to this bin (66):
Pp1s9_249V6.1 Pp1s34_90V6.2 Pp1s34_90V6.3 Pp1s87_152V6.1 Pp1s158_113V6.1 Pp1s3_401V6.1 Pp1s130_290V6.1 Pp1s158_113V6.2 Pp1s25_341V6.1 Pp1s205_19V6.1 Pp1s80_72V6.3 Pp1s62_67V6.1 Pp1s69_141V6.1 Pp1s62_171V6.1 Pp1s80_72V6.2 Pp1s3_150V6.2 Pp1s258_7V6.1 Pp1s941_1V6.1 Pp1s31_60V6.1 Pp1s87_156V6.1 Pp1s220_102V6.1 Pp1s206_122V6.1 Pp1s156_90V6.2 Pp1s20_119V6.1 Pp1s372_32V6.1
Pp1s20_116V6.1 Pp1s34_90V6.1 Pp1s213_13V6.2 Pp1s220_101V6.1 Pp1s175_49V6.1 Pp1s96_120V6.1 Pp1s129_157V6.3 Pp1s83_243V6.2 Pp1s30_324V6.2 Pp1s156_90V6.1 Pp1s257_33V6.1 Pp1s395_9V6.1 Pp1s30_324V6.3 Pp1s49_161V6.1 Pp1s136_149V6.1 Pp1s38_368V6.1 Pp1s30_324V6.4 Pp1s126_196V6.2 Pp1s33_301V6.2 Pp1s126_196V6.1 Pp1s30_324V6.1 Pp1s129_157V6.1 Pp1s158_117V6.1 Pp1s210_54V6.1 Pp1s33_301V6.1
Pp1s205_19V6.2 Pp1s27_273V6.1 Pp1s257_96V6.1 Pp1s71_364V6.1 Pp1s16_138V6.1 Pp1s129_157V6.2 Pp1s189_104V6.2 Pp1s20_118V6.1 Pp1s51_73V6.1 Pp1s512_3V6.1 Pp1s80_72V6.1 Pp1s206_123V6.1 Pp1s39_64V6.1 Pp1s83_243V6.3 Pp1s194_167V6.1 Pp1s3_150V6.1

Identifier: 27.3.35
Parent bin: RNA > regulation of transcription
